Galactose metabolism in Croceimicrobium hydrocarbonivorans

Class: Carbohydrate metabolism. Proteins placed by automatic annotation (unreviewed entries).

Member: UDP-glucose 4-epimerase (EC 5.1.3.2). Genes: galE (H4K34_12025, A0A7H0VBK4)
  UDP-alpha-D-glucose = UDP-alpha-D-galactose [RHEA:22168]
